A KEGG organism pathway
Organism: Achromobacter ruhlandii SCCH3:ACH 33-1365
Genes are placed on KEGG's reference pathway by orthology. The organism may not use every step.
Only part of this genome's gene assignments is listed here.

Reactions:
  Succinate + Quinone => Fumarate + Hydroquinone. Quinone + Succinate <=> Hydroquinone + Fumarate (R02164, EC 1.3.5.1). Catalysed by succinate dehydrogenase iron-sulfur subunit: sdhB (AruCF_0879).
  Ubiquinone + NADH + H+ => Ubiquinol + NAD+. Ubiquinone + NADH + H+ + 4 H+ <=> Ubiquinol + NAD+ + 4 H+ (R11945, EC 7.1.1.2). Catalysed by NADH-quinone oxidoreductase subunit D: nuoD (AruCF_0723); NADH-quinone oxidoreductase subunit F: nuoF (AruCF_0725); NADH-quinone oxidoreductase subunit H: nuoH (AruCF_0727); NADH-quinone oxidoreductase subunit I: nuoI (AruCF_0728); NADH-quinone oxidoreductase subunit J: nuoJ (AruCF_0729); NADH-quinone oxidoreductase subunit L: nuoL (AruCF_0731); NADH-quinone oxidoreductase subunit M: nuoM (AruCF_0732); NADH-quinone oxidoreductase subunit N: nuoN (AruCF_0733).

Other genes on the map:
  ccoQ (AruCF_1397): cytochrome c oxidase cbb3-type subunit IV [K00407]
  petB (AruCF_0173): ubiquinol-cytochrome c reductase cytochrome b subunit [K00412]
  petC (AruCF_0172): ubiquinol-cytochrome c reductase cytochrome c1 subunit [K00413]
  cydA1 (AruCF_4830): cytochrome bd ubiquinol oxidase subunit I [K00425; EC 7.1.1.7]
  ppk (AruCF_3826): polyphosphate kinase [K00937; EC 2.7.4.1]
  atpE (AruCF_5335): F-type H+-transporting ATPase subunit c [K02110]
  atpA (AruCF_5332): F-type H+/Na+-transporting ATPase subunit alpha [K02111; EC 7.1.2.2, 7.2.2.1]
  atpD (AruCF_5330): F-type H+/Na+-transporting ATPase subunit beta [K02112; EC 7.1.2.2, 7.2.2.1]
  atpC (AruCF_5329): F-type H+-transporting ATPase subunit epsilon [K02114]
  AruCF_0234: heme o synthase [K02257; EC 2.5.1.141]
  ctaC (AruCF_0225): cytochrome c oxidase subunit II [K02275; EC 7.1.1.9]
  cyoB1 (AruCF_4115): cytochrome o ubiquinol oxidase subunit I [K02298; EC 7.1.1.3]
  cyoB2 (AruCF_4183): cytochrome o ubiquinol oxidase subunit I [K02298; EC 7.1.1.3]

Name of this pathway: Oxidative phosphorylation - Achromobacter ruhlandii SCCH3:ACH 33-1365
KEGG pathway aruh00190
Class: Metabolism > Energy metabolism

Modules complete in this genome:
  Cytochrome c oxidase, cbb3-type (M00156)
  Succinate dehydrogenase, prokaryotes (M00149)
  Cytochrome bc1 complex respiratory unit (M00151)
  Cytochrome c oxidase, prokaryotes (M00155)
  F-type ATPase, prokaryotes and chloroplasts (M00157)
